Nutrient uptake > nitrogen assimilation > nitrate uptake system
Actinidia chinensis, MapMan bin assignment (PLAZA 5.0)

Identifier: 25.1.2
Parent bin: Nutrient uptake > nitrogen assimilation
Child terms with annotated genes: Nutrient uptake > nitrogen assimilation > nitrate uptake system > nitrate transceptor (NRT1.1) (1); Nutrient uptake > nitrogen assimilation > nitrate uptake system > signalling factor (NRG2) (2); Nutrient uptake > nitrogen assimilation > nitrate uptake system > transcriptional repressor (NIGT) (2); Nutrient uptake > nitrogen assimilation > nitrate uptake system > nitrate-CPK-NLP signalling network (2); Nutrient uptake > nitrogen assimilation > nitrate uptake system > nitrate transporter (NRT2) (5); Nutrient uptake > nitrogen assimilation > nitrate uptake system > regulatory factor (NRT3) (3)

Nutrient uptake > nitrogen assimilation > nitrate uptake system > nitrate transceptor (NRT1.1) (1):
Actinidia02112

Nutrient uptake > nitrogen assimilation > nitrate uptake system > signalling factor (NRG2) (2):
Actinidia12145, Actinidia32501

Nutrient uptake > nitrogen assimilation > nitrate uptake system > transcriptional repressor (NIGT) (2):
Actinidia14858, Actinidia16623

Nutrient uptake > nitrogen assimilation > nitrate uptake system > nitrate-CPK-NLP signalling network (2):
Actinidia15833 Actinidia22738

Nutrient uptake > nitrogen assimilation > nitrate uptake system > nitrate transporter (NRT2) (5):
- Actinidia15070
- Actinidia33336
- Actinidia07165
- Actinidia08782
- Actinidia35763

Nutrient uptake > nitrogen assimilation > nitrate uptake system > regulatory factor (NRT3) (3):
- Actinidia08036
- Actinidia08968
- Actinidia08963
